Tricarboxylic acid cycle in Fusarium phyllophilum

Class: Carbohydrate metabolism. Proteins placed by automatic annotation (unreviewed entries).

Sub-pathway: succinate from succinyl-CoA (ligase route)
Step 1 of 1: succinate--CoA ligase (ADP-forming) (EC 6.2.1.5). Genes: FPHYL_12869 (A0A8H5IHJ5), FPHYL_1837 (A0A8H5KA80), FPHYL_8249 (A0A8H5N8B2)
  succinate + ATP + CoA = succinyl-CoA + ADP + phosphate [RHEA:17661]

Sub-pathway: fumarate from succinate (eukaryal route)
Step 1 of 1: succinate dehydrogenase (EC 1.3.5.1). Genes: FPHYL_8403 (A0A8H5JGD6), FPHYL_975 (A0A8H5NLC1)
  a quinone + succinate = fumarate + a quinol [RHEA:40523]
